Organism: Microthlaspi erraticum. Proteins placed by automatic annotation (unreviewed entries).

Member: gluconokinase (EC 2.7.1.12). Genes: MERR_LOCUS9195 (A0A6D2I9G1)
  D-gluconate + ATP = 6-phospho-D-gluconate + ADP + H(+) [RHEA:19433]

Pathway: D-gluconate degradation (carbohydrate acid metabolism) in Microthlaspi erraticum.
